Organism: Helianthus annuus
Source: MapMan bin assignment (PLAZA 5.0)

Genes assigned to this bin (5):
HanXRQChr12g0385551, HanXRQChr09g0266021, HanXRQChr12g0371331, HanXRQChr11g0323641, HanXRQChr15g0476641

MapMan bin: RNA biosynthesis > RNA polymerase II-dependent transcription > transcription termination > R-loop removal > ribonuclease (RNH1)
Identifier: 15.3.6.2.2
Parent bin: RNA biosynthesis > RNA polymerase II-dependent transcription > transcription termination > R-loop removal
